NAD(+) biosynthesis in Thomasclavelia cocleata

Class: Cofactor biosynthesis. Proteins placed by automatic annotation (unreviewed entries).

Sub-pathway: iminoaspartate from L-aspartate (oxidase route)
Step 1 of 1: L-aspartate oxidase (EC 1.4.3.16). Genes: SAMN04489758_10295 (A0A1I0C7N0)
  L-aspartate + O2 = iminosuccinate + H2O2 [RHEA:25876]

Sub-pathway: nicotinate D-ribonucleotide from nicotinate
Step 1 of 1: nicotinate phosphoribosyltransferase (EC 6.3.4.21). Genes: SAMN04489758_1083 (A0A1I0DU63)
  5-phospho-alpha-D-ribose 1-diphosphate + nicotinate + ATP + H2O = nicotinate beta-D-ribonucleotide + ADP + phosphate + diphosphate [RHEA:36163]

Sub-pathway: nicotinate D-ribonucleotide from quinolinate
Step 1 of 1: nicotinate-nucleotide diphosphorylase (carboxylating) (EC 2.4.2.19). Genes: SAMN04489758_10294 (A0A1I0C5M3)
  nicotinate beta-D-ribonucleotide + CO2 + diphosphate = quinolinate + 5-phospho-alpha-D-ribose 1-diphosphate + 2 H(+) [RHEA:12733]

Sub-pathway: deamido-NAD(+) from nicotinate D-ribonucleotide
Step 1 of 1: nicotinate-nucleotide adenylyltransferase (EC 2.7.7.18); bis(5'-nucleosyl)-tetraphosphatase (symmetrical) (EC 3.6.1.41). Genes: nadD (SAMN04489758_10132, A0A1I0BAA0)
  nicotinate beta-D-ribonucleotide + ATP + H(+) = deamido-NAD(+) + diphosphate [RHEA:22860]
  P(1),P(4)-bis(5'-adenosyl) tetraphosphate + H2O = 2 ADP + 2 H(+) [RHEA:24252]

Sub-pathway: NAD(+) from deamido-NAD(+) (L-Gln route)
Step 1 of 1: NAD(+) synthase (glutamine-hydrolyzing) (EC 6.3.5.1). Genes: nadE (SAMN04489758_12416, A0A1I0G0C6)
  deamido-NAD(+) + L-glutamine + ATP + H2O = L-glutamate + AMP + diphosphate + NAD(+) + H(+) [RHEA:24384]

Sub-pathway: NAD(+) from deamido-NAD(+) (ammonia route)
Step 1 of 1: NAD(+) synthase (EC 6.3.1.5). Genes: SAMN04489758_12850 (A0A1I0GDG4)
  deamido-NAD(+) + NH4(+) + ATP = AMP + diphosphate + NAD(+) + H(+) [RHEA:21188]

Not placed at a step:
Other members. Genes: SAMN04489758_10296 (A0A1I0C645)
